L-glutamate degradation IV

Organism: Triticum urartu
Source: WheataCyc enzyme list, placed on PMN pathways by enzyme name (computationally predicted pathway/genome database)

Reactions in order:
1. L-glutamate + H+ => 4-aminobutanoate + CO2 (EC 4.1.1.15; GLUTDECARBOX-RXN)
   enzyme: glutamate decarboxylase A, encoded by TuG1812G0300000244.01, TuG1812S0000423400.01, TuG1812G0400002746.01, TuG1812G0400003509.01, TuG1812U0000312600.01, TuG1812G0200003577.01, TuG1812G0200003583.01, TuG1812G0400000487.01
2. 4-aminobutanoate + 2-oxoglutarate => succinate semialdehyde + L-glutamate (EC 2.6.1.19; GABATRANSAM-RXN)
   enzyme: 4-aminobutyrate aminotransferase, encoded by TuG1812G0200004715.01, TuG1812G0300002678.01, TuG1812G0500000250.01, TuG1812G0100002368.01
3. H+ + NADPH + succinate semialdehyde => NADP+ + 4-hydroxybutanoate (EC 1.1.1; RXN-11002)
   enzyme: succinate semialdehyde reductase (NADPH), encoded by TuG1812G0700003557.01, TuG1812G0600001512.01
4. 4-aminobutanoate + pyruvate => succinate semialdehyde + L-alanine (EC 2.6.1.96; RXN-6902)
   enzyme: gamma aminobutyrate transaminase, encoded by TuG1812G0200004715.01, TuG1812G0300002678.01, TuG1812G0500000250.01, TuG1812G0100002368.01
   follows step 1
5. succinate semialdehyde + H2O + NAD+ => succinate + NADH + 2 H+ (EC 1.2.1.24; SUCCINATE-SEMIALDEHYDE-DEHYDROGENASE-RXN)
   enzyme: succinate semialdehyde dehydrogenase (NAD+), encoded by TuG1812G0600001512.01, TuG1812S0001278800.01
   follows step 2

Genes (15): TuG1812G0300000244.01, TuG1812S0000423400.01, TuG1812G0400002746.01, TuG1812G0400003509.01, TuG1812U0000312600.01, TuG1812G0200003577.01, TuG1812G0200003583.01, TuG1812G0400000487.01, TuG1812G0200004715.01, TuG1812G0300002678.01, TuG1812G0500000250.01, TuG1812G0100002368.01, TuG1812G0700003557.01, TuG1812G0600001512.01, TuG1812S0001278800.01

Identifier: PWY-4321
Synonyms: GABA shunt; 4-aminobutyrate shunt; γ-aminobutyrate shunt
Pathway class: L-glutamate Degradation
Evidence in the reference record: computational

Summary (from the reference record of this pathway):
4-aminobutanoate (GABA) is the major inhibitory neurotransmitter in the mammalian brain. Recent findings suggest that GABA has a role as a signal molecule in plants as well [PMID 15003233]. In both animals and plants GABA is produced by the cytosolic enzyme glutamate decarboxylase. GABA is degraded to succinate by the enzymes γ-aminobutyrate transaminase and NAD-dependent succinate semialdehyde dehydrogenase. The transamination of (GABA) with 2-oxoglutarate to form succinate semialdehyde was first discovered in mammalian brain [PMID 13044808]. The action of these three enzymes combined defines a short pathway known as the GABA shunt, since it channels glutamate into the the TCA cycle I (prokaryotic) bypassing two steps of that cycle. This eukaryotic pathway starts at the cytosol, where GABA is formed from glutamate. GABA then enters the mytochondrion, where the other two enzymes operate [PMID 15003233]. An alternative route of converting succinic semialdehyde is via the cytosolic enzyme γ-hydroxybutyrate dehydrogenase. The role of the alternative product 4-hydroxybutyrate in plants is unclear. While mammals only have 2-oxoglutarate-dependent GABA-transaminase (see GABA shunt), both 2-oxoglutarate-dependent and pyruvate-dependent GABA-transaminase activities have been detected in crude plant extracts. The physiological roles and significance of this pathway include: 1) Assimilates carbons from glutamate to succinate which then enters the TCA cycle and thus functions as part of the mechanism plants use to maintain the carbon-nitrogen balance; 2) Protects plants from oxidative stress by providing the mitochondrial respiratory chain with NADH and succinate, generated in the succinic semialdehyde dehydrogenase reaction; 3) Glutamate decarboxylase (GAD) is activated by acidic pH, and that the reaction catalyzed by GAD removes protons suggesting the pathway may also regulate the cytosolic pH balance; 4) The intermediate metabolite γ-aminobutyrate (GABA) is speculated to function as a nitrogen storage form, a deterrent of plant pathogen, an osmo-regulator, and a plant signal molecule involved in pollen tube growth. For a comprehensive review see [PMID 15003233].
